A KEGG organism pathway
Organism: Apaloderma vittatum (bar-tailed trogon) (Eukaryotes > Animals > Birds > other Telluraves)
Derived from the reference map by orthology, which does not show that the pathway is active here.
Only part of this genome's gene assignments is listed here.

Interactions and regulation (reference wiring, genes placed by orthology):
  MIOS group (MIOS, SEH1L, WDR24, WDR59, SEC13) inhibits DEPDC5/NPRL2/NPRL3.
  DEPDC5/NPRL2/NPRL3 inhibits 104277752 [RRAGA_B].
  104277752 [RRAGA_B] binds RRAGC/104277805 [RRAGC_D].
  AMP activates PRKAA1/PRKAA2.
  PRKAA1/PRKAA2 activates the complex of TSC1/TSC2 + TBC1D7 by phosphorylation.
  PRKAA1/PRKAA2 inhibits MTOR by phosphorylation.
  The complex of TSC1/TSC2 + TBC1D7 inhibits RHEB.
  RHEB activates MTOR.
  MTOR binds MLST8, TELO2, RPTOR and TTI1.
  MTOR activates CLIP1, 104279262 [GRB10], LPIN1/LPIN2 and RPS6KB1 by phosphorylation.
  MTOR inhibits ULK1/ULK2 and EIF4EBP1 by phosphorylation.
  TELO2 binds TTI1.
  EIF4EBP1 inhibits EIF4E2/104268885 [EIF4E]/104271959 [EIF4E].
  RPS6KB1 activates RPS6 by phosphorylation.
  The complex of STRADA/STRADB + CAB39L/CAB39 activates PRKAA1/PRKAA2 by phosphorylation.
  SLC38A9 activates LAMTOR3.
  LAMTOR3 activates the complex of 104277752 [RRAGA_B] + RRAGC/104277805 [RRAGC_D].
  The complex of 104277752 [RRAGA_B] + RRAGC/104277805 [RRAGC_D] activates MTOR.
  ATP6V1A group (ATP6V1A, ATP6V1B2, ATP6V1C1, ATP6V1C2, ATP6V1D, ATP6V1E1, ATP6V1G3, ATP6V1G1, ATP6V1H) activates LAMTOR3.
  FNIP1/FNIP2 binds FLCN.
  The complex of FLCN + FNIP1/FNIP2 activates the complex of 104277752 [RRAGA_B] + RRAGC/104277805 [RRAGC_D].
  SKP2 inhibits 104277752 [RRAGA_B] by ubiquitination.
  RNF152 inhibits 104277752 [RRAGA_B] by ubiquitination.
  WNT4 group (WNT4, WNT6, WNT9A, WNT9B, WNT10A, WNT11, WNT16, 104278933 [WNT2], 104272581 [WNT3], 104272612 [WNT4], 104275189 [WNT5]) activates FZD3 group (FZD3, FZD4, FZD6, FZD10, 104279090 [FZD1_7]).
  FZD3 group activates DVL3/DVL1.
  DVL3/DVL1 inhibits GSK3B.
  GSK3B activates the complex of TSC1/TSC2 + TBC1D7 by phosphorylation.
  104267410 [TNFRSF1A] activates IKBKB.
  IKBKB inhibits the complex of TSC1/TSC2 + TBC1D7 by phosphorylation.
  104273967 [DEPTOR] inhibits MTOR.
  PTEN inhibits Phosphatidylinositol-3,4,5-trisphosphate by phosphorylation.
  Phosphatidylinositol-3,4,5-trisphosphate activates PDPK1.
  PDPK1 activates 104279847 [AKT]/104281165 [AKT] by phosphorylation.
  104279847 [AKT]/104281165 [AKT] activates CHUK.
  104279847 [AKT]/104281165 [AKT] inhibits the complex of TSC1/TSC2 + TBC1D7 by phosphorylation.
  CHUK activates MTOR by phosphorylation.
  MTOR binds RICTOR.
  MTOR activates RHOA, 104276351 [PRKCA]/104276755 [PRKCB] and SGK1 by phosphorylation.
  RICTOR binds PRR5L/PRR5.
  IGF1/INS activates IGF1R.
  IGF1R activates GRB2.
  GRB2 activates SOS1/104275361 [SOS].
  SOS1/104275361 [SOS] activates KRAS/NRAS/104273878 [HRAS].
  KRAS/NRAS/104273878 [HRAS] activates BRAF/RAF1.
  BRAF/RAF1 activates MAP2K1/MAP2K2 by phosphorylation.
  MAP2K1/MAP2K2 activates MAPK1 by phosphorylation.
  MAPK1 activates RPS6KA1 group (RPS6KA1, RPS6KA3, 104272029 [RPS6KA], 104278110 [RPS6KA]) by phosphorylation.
  MAPK1 inhibits the complex of TSC1/TSC2 + TBC1D7 by phosphorylation.
  RPS6KA1 group inhibits the complex of TSC1/TSC2 + TBC1D7 by phosphorylation.
  104279262 [GRB10] inhibits IGF1R.
  PIK3CA group (PIK3CA, PIK3CB, PIK3CD, PIK3R1, PIK3R3, 104273204 [PIK3R1_2_3]) activates Phosphatidylinositol-3,4,5-trisphosphate.
  PIK3CA group activates MTOR by phosphorylation.

Genes:
  104278933: wingless-type MMTV integration site family, member 2 [K00182]
  104272581: proto-oncogene Wnt-3-like [K00312]
  104272612: wingless-type MMTV integration site family, member 4 [K00408]
  WNT4 (104281268): wingless-type MMTV integration site family, member 4 [K00408]
  104275189: wingless-type MMTV integration site family, member 5 [K00444]
  WNT6 (104270342): wingless-type MMTV integration site family, member 6 [K00445]
  PIK3CA (104273350): phosphatidylinositol-4,5-bisphosphate 3-kinase catalytic subunit alpha/beta/delta [K00922; EC 2.7.1.153]
  PIK3CB (104276961): phosphatidylinositol-4,5-bisphosphate 3-kinase catalytic subunit alpha/beta/delta [K00922; EC 2.7.1.153]
  PIK3CD (104281480): phosphatidylinositol-4,5-bisphosphate 3-kinase catalytic subunit alpha/beta/delta [K00922; EC 2.7.1.153]
  WNT9A (104273662): wingless-type MMTV integration site family, member 9 [K01064]
  WNT9B (104276227): wingless-type MMTV integration site family, member 9 [K01064]
  PTEN (104277874): phosphatidylinositol 3,4,5-trisphosphate 3-phosphatase and dual-specificity protein phosphatase PTEN [K01110; EC 3.1.3.16, 3.1.3.48, 3.1.3.67]
  WNT10A (104272619): wingless-type MMTV integration site family, member 10 [K01357]
  WNT11 (104280387): wingless-type MMTV integration site family, member 11 [K01384]
  WNT16 (104272653): wingless-type MMTV integration site family, member 16 [K01558]
  ATP6V1H (104267483): V-type H+-transporting ATPase subunit H [K02144]
  ATP6V1A (104280460): V-type H+-transporting ATPase subunit A [K02145; EC 7.1.2.2]
  ATP6V1B2 (104267915): V-type proton ATPase subunit B, brain isoform [K02147]
  ATP6V1C1 (104271603): V-type H+-transporting ATPase subunit C [K02148]
  ATP6V1C2 (104279392): V-type H+-transporting ATPase subunit C [K02148]
  ATP6V1D (104278076): V-type H+-transporting ATPase subunit D [K02149]
  ATP6V1E1 (104268934): V-type H+-transporting ATPase subunit E [K02150]
  ATP6V1G3 (104272792): V-type H+-transporting ATPase subunit G [K02152]
  ATP6V1G1 (104280313): V-type H+-transporting ATPase subunit G [K02152]
  FZD3 (104272169): frizzled-3 [K02329]
  DVL3 (104276087): segment polarity protein dishevelled [K02353]
  DVL1 (104276853): segment polarity protein dishevelled [K02353]
  FZD4 (104269350): frizzled-4 [K02354]
  FZD6 (104279305): frizzled-6 [K02376]
  104279090: frizzled-7 [K02432]
  PIK3R1 (104271453): phosphoinositide-3-kinase regulatory subunit alpha/beta/delta [K02649]
  104273204: phosphoinositide-3-kinase regulatory subunit alpha/beta/delta [K02649]
  PIK3R3 (104277649): phosphoinositide-3-kinase regulatory subunit alpha/beta/delta [K02649]
  104276351: protein kinase C alpha type [K02677; EC 2.7.11.13]
  104273878: GTPase HRas [K02833]
  FZD10 (104272844): frizzled-10 [K02842]
  RPS6 (104271255): small subunit ribosomal protein S6e [K02991]
  GSK3B (104270273): glycogen synthase kinase 3 beta [K03083; EC 2.7.11.26]
  SOS1 (104273089): son of sevenless homolog 1 [K03099]
  104275361: LOW QUALITY PROTEIN: son of sevenless homolog 2-like [K03099]
  104267410: tumor necrosis factor receptor superfamily member 1A-like [K03158]
  104268885: eukaryotic translation initiation factor 4E [K03259]
  104271959: eukaryotic translation initiation factor 4E-like [K03259]
  EIF4E2 (104276588): eukaryotic translation initiation factor 4E type 2 [K03259]
  SKP2 (104271097): F-box and leucine-rich repeat protein 1 (S-phase kinase-associated protein 2) [K03875]
  GRB2 (104278576): growth factor receptor-bound protein 2 isoform X1 [K04364]
  BRAF (104273141): serine/threonine-protein kinase B-raf isoform X1 [K04365; EC 2.7.11.1]
  RAF1 (104274018): RAF proto-oncogene serine/threonine-protein kinase [K04366; EC 2.7.11.1]
  MAP2K1 (104270203): dual specificity mitogen-activated protein kinase kinase 1 [K04368; EC 2.7.12.2]
  MAP2K2 (104281173): dual specificity mitogen-activated protein kinase kinase 2 [K04369; EC 2.7.12.2]
  LAMTOR3 (104274698): ragulator complex protein LAMTOR3 [K04370]
  MAPK1 (104274457): mitogen-activated protein kinase 1 [K04371; EC 2.7.11.24]
  104272029: ribosomal protein S6 kinase alpha-2 [K04373; EC 2.7.11.1]
  RPS6KA1 (104275098): ribosomal protein S6 kinase alpha-1 [K04373; EC 2.7.11.1]
  104278110: ribosomal protein S6 kinase alpha-6 [K04373; EC 2.7.11.1]
  RPS6KA3 (104280064): ribosomal protein S6 kinase alpha-3 isoform X1 [K04373; EC 2.7.11.1]
  104279847: RAC-alpha serine/threonine-protein kinase [K04456; EC 2.7.11.1]
  104281165: RAC-gamma serine/threonine-protein kinase isoform X1 [K04456; EC 2.7.11.1]
  CHUK (104267618): inhibitor of nuclear factor kappa-B kinase subunit alpha [K04467; EC 2.7.11.10]
  RHOA (104269222): transforming protein RhoA [K04513]
  INS (104279700): insulin [K04526]
  RPS6KB1 (104275523): ribosomal protein S6 kinase beta [K04688; EC 2.7.11.1]
  IGF1R (104273657): insulin-like growth factor 1 receptor [K05087; EC 2.7.10.1]
  IGF1 (104277162): insulin-like growth factor I [K05459]
  PDPK1 (104276007): 3-phosphoinositide dependent protein kinase-1 [K06276; EC 2.7.11.1]
  PRKAA1 (104268036): 5'-AMP-activated protein kinase, catalytic alpha subunit [K07198; EC 2.7.11.31]
  PRKAA2 (104274123): 5'-AMP-activated protein kinase, catalytic alpha subunit [K07198; EC 2.7.11.31]
  MTOR (104271727): serine/threonine-protein kinase mTOR [K07203; EC 2.7.11.1]
  RPTOR (104270312): regulatory associated protein of mTOR [K07204]
  EIF4EBP1 (104278380): eukaryotic translation initiation factor 4E-binding protein 1 [K07205]
  TSC1 (104267635): tuberous sclerosis 1 [K07206]
  TSC2 (104267029): tuberin [K07207]
  RHEB (104274944): Ras homolog enriched in brain [K07208]
  IKBKB (104274892): inhibitor of nuclear factor kappa-B kinase subunit beta [K07209; EC 2.7.11.10]
  KRAS (104273514): GTPase KRas isoform X1 [K07827]
  NRAS (104276512): GTPase NRas [K07828]
  MLST8 (104280566): target of rapamycin complex subunit LST8 [K08266]
  RICTOR (104276835): rapamycin-insensitive companion of mTOR [K08267]
  ULK2 (104278551): serine/threonine-protein kinase ULK2 [K08269; EC 2.7.11.1]
  STRADA (104272187): STE20-related kinase adapter protein alpha [K08271]
  CAB39L (104272325): calcium binding protein 39 [K08272]
  CAB39 (104273983): calcium binding protein 39 [K08272]
  FLCN (104275720): folliculin [K09594]
  CLIP1 (104273477): CAP-Gly domain-containing linker protein 1 [K10421]
  TELO2 (104280089): telomere length regulation protein [K11137]
  SGK1 (104270997): serum/glucocorticoid-regulated kinase 1 [K13302; EC 2.7.11.1]
  SLC7A5 (104280380): solute carrier family 7 (L-type amino acid transporter), member 5 [K13780]
  SEC13 (104278795): protein SEC13 homolog [K14004]
  SEH1L (104268242): nucleoporin SEH1 [K14299]
  SLC38A9 (104273018): solute carrier family 38 (sodium-coupled neutral amino acid transporter), member 9 [K14995]
  RNF152 (104273596): E3 ubiquitin-protein ligase RNF152 [K15705; EC 2.3.2.27]
  LPIN1 (104268477): phosphatidate phosphatase LPIN1 [K15728; EC 3.1.3.4]
  LPIN2 (104270435): phosphatidate phosphatase LPIN2 isoform X1 [K15728; EC 3.1.3.4]
  104277752: Ras-related GTP-binding protein A/B [K16185]
  104277805: Ras-related GTP-binding protein C/D [K16186]
  RRAGC (104279856): Ras-related GTP-binding protein C/D [K16186]
  STRADB (104277078): STE20-related kinase adapter protein beta [K17532]
  104276755: protein kinase C beta type [K19662; EC 2.7.11.13]
  104279262: growth factor receptor-bound protein 10 [K20064]
  TBC1D7 (104267509): TBC1 domain family member 7 [K20396]
  FNIP1 (104274820): folliculin-interacting protein 1 [K20400]
  FNIP2 (104267231): folliculin-interacting protein 2 [K20401]
  104273967: LOW QUALITY PROTEIN: DEP domain-containing mTOR-interacting protein-like [K20402]
  TTI1 (104276411): TELO2-interacting protein 1 [K20403]
  DEPDC5 (104270942): SEA/GATOR complex protein SEA1/DEPDC5 [K20404]
  NPRL2 (104281048): nitrogen permease regulator 2 [K20405]
  NPRL3 (104278979): nitrogen permease regulator 3 [K20406]
  MIOS (104268090): SEA/GATOR complex protein SEA4/MIOS [K20407]
  WDR24 (104279565): SEA/GATOR complex protein SEA2/WDR24 [K20408]
  WDR59 (104281350): SEA/GATOR complex protein SEA3/WDR59 [K20409]
  PRR5L (104272690): proline-rich protein 5 [K20411]
  PRR5 (104273818): proline-rich protein 5 [K20411]
  ULK1 (104272537): serine/threonine-protein kinase ULK1 [K21357; EC 2.7.11.1]
  CASTOR2 (104277367): cytosolic arginine sensor for mTORC1 subunit 2 [K23081]

This pathway is mTOR signaling pathway - Apaloderma vittatum (bar-tailed trogon).
KEGG pathway avit04150
Class: Environmental Information Processing > Signal transduction
